UDP-N-acetyl-alpha-D-glucosamine biosynthesis in Corynebacterium matruchotii ATCC 14266

Class: Nucleotide-sugar biosynthesis. Proteins placed by automatic annotation (unreviewed entries).

Sub-pathway: UDP-N-acetyl-alpha-D-glucosamine from N-acetyl-alpha-D-glucosamine 1-phosphate
Step 1 of 1: UDP-N-acetylglucosamine diphosphorylase (EC 2.7.7.23); glucosamine-1-phosphate N-acetyltransferase (EC 2.3.1.157). Genes: glmU (HMPREF0299_5565, E0DIQ2)
  N-acetyl-alpha-D-glucosamine 1-phosphate + UTP + H(+) = UDP-N-acetyl-alpha-D-glucosamine + diphosphate [RHEA:13509]
  alpha-D-glucosamine 1-phosphate + acetyl-CoA = N-acetyl-alpha-D-glucosamine 1-phosphate + CoA + H(+) [RHEA:13725]
